XMP biosynthesis via de novo pathway in Nesterenkonia sedimenti

Class: Purine metabolism. Proteins placed by automatic annotation (unreviewed entries).

Sub-pathway: XMP from IMP
Step 1 of 1: IMP dehydrogenase (EC 1.1.1.205). Genes: guaB (HGQ17_06245, A0A7X8TIX9)
  IMP + NAD(+) + H2O = XMP + NADH + H(+) [RHEA:11708]
